Oxidative phosphorylation in Mycobacterium terramassiliense

Class: Energy metabolism. Proteins placed by automatic annotation (unreviewed entries).

Member: cytochrome-c oxidase (EC 7.1.1.9). Genes: MTAB308_1626 (A0A2U3N9E1)
  4 Fe(II)-[cytochrome c] + O2 + 8 H(+)(in) = 4 Fe(III)-[cytochrome c] + 2 H2O + 4 H(+)(out) [RHEA:11436]
